One subsystem of Corynebacterium-Pseudopelargi (paromita98/RECONSTRUCTION-OF-GENOME-SCALE-METABOLIC-MODEL), a genome-scale metabolic model of Corynebacterium pseudopelargi: 16 reactions and 6 genes.

1. 5-Methyltetrahydrofolate:L-homocysteine S-methyltransferase, EC 2.1.1.13
   Homocysteine + 5-Methyltetrahydrofolate => L-Methionine + Tetrahydrofolate  (cytosol)
   Genes: NZ_CP033898_1_1194821_1198399

2. 5,6,7,8-Tetrahydrofolate:NAD+ oxidoreductase, EC 1.5.1.3, 1.5.1.4
   NAD + Tetrahydrofolate <=> H+ + NADH + Dihydrofolate  (cytosol)
   Genes: NZ_CP033898_1_330476_332008

3. 5,6,7,8-Tetrahydrofolate:NADP+ oxidoreductase, EC 1.5.1.3, 1.5.1.4
   NADP + Tetrahydrofolate <=> H+ + NADPH + Dihydrofolate  (cytosol)
   Genes: NZ_CP033898_1_330476_332008

4. Dihydrofolate:NAD+ oxidoreductase, EC 1.5.1.3, 1.5.1.4
   NAD + Dihydrofolate <=> H+ + NADH + Folate  (cytosol)
   Genes: NZ_CP033898_1_330476_332008

5. Dihydrofolate:NADP+ oxidoreductase, EC 1.5.1.3, 1.5.1.4
   H+ + NADPH + Folate => NADP + Dihydrofolate  (cytosol)
   Genes: NZ_CP033898_1_330476_332008

6. 5,6,7,8-tetrahydrofolate:NADP+ oxidoreductase, EC 1.5.1.3, 1.5.1.4
   2 H+ + 2 NADPH + Folate => 2 NADP + Tetrahydrofolate  (cytosol)
   Genes: NZ_CP033898_1_330476_332008

7. Formate:tetrahydrofolate ligase (ADP-forming), EC 6.3.4.3
   ATP + Formate + Tetrahydrofolate => Phosphate + ADP + 10-Formyltetrahydrofolate  (cytosol)
   Genes: NZ_CP033898_1_1203565_1205211

8. 5,10-Methenyltetrahydrofolate 5-hydrolase(decyclizing), EC 3.5.4.9
   H2O + 5-10-Methenyltetrahydrofolate <=> H+ + 10-Formyltetrahydrofolate  (cytosol)
   Genes: NZ_CP033898_1_1885597_1884755

9. 5,10-Methylenetetrahydrofolate:glycine hydroxymethyltransferase, EC 2.1.2.1
   H2O + Glycine + 5-10-Methylenetetrahydrofolate <=> L-Serine + Tetrahydrofolate  (cytosol)
   Genes: NZ_CP033898_1_1576504_1575263

10. 5,10-methylenetetrahydromethanopterin:glycine hydroxymethyltransferase, EC 2.1.2.1
   L-Serine + H4MPT => H2O + Glycine + 5,10-Methylenetetrahydromethanopterin  (cytosol)
   Genes: NZ_CP033898_1_1576504_1575263 Closed in the default model.

11. TMDSf, EC 2.1.1.45
   5-10-Methylenetetrahydrofolate + dUMP + FMNH2 <=> H+ + FMN + Tetrahydrofolate + dTMP  (cytosol)
   Genes: NZ_CP033898_1_1682349_1683149

12. 5,6,7,8-Tetrahydrofolate:NAD+ oxidoreductase, EC 1.5.1.3, 1.5.1.4
   2 H+ + 2 NADH + Folate => 2 NAD + Tetrahydrofolate  (cytosol)
   Genes: NZ_CP033898_1_330476_332008

13. 5,10-methylenetetrahydrofolate:NADP+ oxidoreductase, EC 1.5.1.5
   NADP + 5-10-Methylenetetrahydrofolate <=> NADPH + 5-10-Methenyltetrahydrofolate  (cytosol)
   Genes: NZ_CP033898_1_1885597_1884755

14. 5,10-Methylenetetrahydrofolate:dUMP C-methyltransferase, EC 2.1.1.45
   5-10-Methylenetetrahydrofolate + dUMP => Dihydrofolate + dTMP  (cytosol)
   Genes: NZ_CP033898_1_1682349_1683149

15. 5-Formyltetrahydrofolate cyclo-ligase (ADP-forming), EC 6.3.3.2
   ATP + 5-Formyltetrahydrofolate => Phosphate + ADP + 5-10-Methenyltetrahydrofolate  (cytosol)

16. 5-methyltetrahydropteroyltri-L-glutamate:L-selenohomocysteine Se-methyltransferase, EC 2.1.1.13
   5-Methyltetrahydropteroyltri-L-glutamate + Selenohomocysteine <=> Tetrahydropteroyltri-L-glutamate + Selenomethionine  (cytosol)
   Genes: NZ_CP033898_1_1194821_1198399

Genes: NZ_CP033898_1_330476_332008, NZ_CP033898_1_1203565_1205211, NZ_CP033898_1_1576504_1575263, NZ_CP033898_1_1194821_1198399, NZ_CP033898_1_1885597_1884755, NZ_CP033898_1_1682349_1683149

Subsystem: folate transformations II